Tetrahydrofolate biosynthesis in Runella aurantiaca

Class: Cofactor biosynthesis. Proteins placed by automatic annotation (unreviewed entries).

Sub-pathway: 2-amino-4-hydroxy-6-hydroxymethyl-7,8-dihydropteridine diphosphate from 7,8-dihydroneopterin triphosphate
Step 3 of 4: dihydroneopterin aldolase (EC 4.1.2.25). Genes: folB (DVG78_05485, A0A369IEP8)
  7,8-dihydroneopterin = 6-hydroxymethyl-7,8-dihydropterin + glycolaldehyde [RHEA:10540]

Sub-pathway: 5,6,7,8-tetrahydrofolate from 7,8-dihydrofolate
Step 1 of 1: dihydrofolate reductase (EC 1.5.1.3). Genes: DVG78_21625 (A0A369I8K3), DVG78_04575 (A0A369IEL8)
  (6S)-5,6,7,8-tetrahydrofolate + NADP(+) = 7,8-dihydrofolate + NADPH + H(+) [RHEA:15009]

Not placed at a step:
Other members. Genes: folK (DVG78_20590, A0A369I4L6)
